L-leucine biosynthesis in Methanococcoides methylutens MM1

Class: Amino-acid biosynthesis. Proteins placed by automatic annotation (unreviewed entries).

Sub-pathway: L-leucine from 3-methyl-2-oxobutanoate
Step 2 of 4: 3-isopropylmalate dehydratase (EC 4.2.1.33). Genes: leuD (MCMEM_2128, A0A0E3SSL4), leuC (MCMEM_0112, A0A0E3WZ87), leuC (MCMEM_0412, A0A0E3WZP2)
  (2R,3S)-3-isopropylmalate = (2S)-2-isopropylmalate [RHEA:32287]
